5-phospho-alpha-D-ribose 1-diphosphate biosynthesis in Candidatus Defluviicoccus seviourii

Class: Metabolic intermediate biosynthesis. Proteins placed by automatic annotation (unreviewed entries).

Sub-pathway: 5-phospho-alpha-D-ribose 1-diphosphate from D-ribose 5-phosphate (route I)
Step 1 of 1: ribose-phosphate diphosphokinase (EC 2.7.6.1). Genes: prsA (DF3PA_140065, A0A564WDV7)
  D-ribose 5-phosphate + ATP = 5-phospho-alpha-D-ribose 1-diphosphate + AMP + H(+) [RHEA:15609]
